Organism: Tripterygium wilfordii
Source: MapMan bin assignment (PLAZA 5.0)

Genes assigned to this bin (10):
TWI32G1079, TWI32G1220, TWI34G1260, TWI34G1286, TWI53G1749, TWI59G0911, TWI60G0747, TWI63G1602, TWI73G0519, TWI74G1250

MapMan bin: Solute transport > channels > VIC superfamily > voltage-gated potassium cation channel (AKT/SKOR/GORK)
Identifier: 24.3.2.2
Parent bin: Solute transport > channels > VIC superfamily
